GMP biosynthesis in Dysosmobacter welbionis

Class: Purine metabolism. Proteins placed by automatic annotation (unreviewed entries).

Sub-pathway: GMP from XMP (L-Gln route)
Step 1 of 1: GMP synthase (glutamine-hydrolyzing) (EC 6.3.5.2). Genes: guaA (EIO64_09070, A0A856HZV9)
  XMP + L-glutamine + ATP + H2O = GMP + L-glutamate + AMP + diphosphate + 2 H(+) [RHEA:11680]
